# Sphingolipid metabolism - Flammeovirga kamogawensis
KEGG pathway fka00600
Organism: Flammeovirga kamogawensis (Prokaryotes > Bacteria > Bacteroidota > Flammeovirga)
Projected from a reference pathway through KEGG orthologs, so not all of it need apply to this organism.
Class: Metabolism > Lipid metabolism

Reactions
- Sulfatide => Galactosylceramide. Sulfatide + H2O <=> Galactosylceramide + Sulfate (R04856, EC 3.1.6.1). Catalysed by arylsulfatase: KM029_04915, KM029_05600, KM029_06265, KM029_06270, KM029_09375, KM029_09855, KM029_10770, KM029_13630, KM029_15715, KM029_18225, KM029_23490, KM029_23770, KM029_24170, KM029_25350, KM029_25445.
- Glucosylceramide => N-Acylsphingosine. Glucosylceramide + H2O <=> D-Glucose + N-Acylsphingosine (R01498, EC 3.2.1.45). Catalysed by glucosylceramidase: KM029_21155, KM029_23585.
- Lactosylceramide => Glucosylceramide. Lactosylceramide + H2O <=> Glucosylceramide + D-Galactose (R03355, EC 3.2.1.23). Catalysed by beta-galactosidase: KM029_06690, KM029_07180, KM029_09445, KM029_20515, KM029_21065, KM029_22185, KM029_22225, KM029_22865, KM029_23235, KM029_23250, KM029_23985, KM029_24790, KM029_24860, KM029_25775, KM029_25815, KM029_26045.
- Gangliotriaosylceramide-II3 sulfate => Lactosylceramide sulfate. Gangliotriaosylceramide-II3 sulfate + H2O <=> Lactosylceramide sulfate + N-Acetyl-D-galactosamine (R12963, EC 3.2.1.52). Catalysed by hexosaminidase: KM029_02850, KM029_06150, KM029_21905.
- Globoside => alpha-D-Galactosyl-(1->4)-beta-D-galactosyl-(1->4)-beta-D-glucosyl-(1<->1)-ceramide. alpha-D-Galactosyl-(1->4)-beta-D-galactosyl-(1->4)-beta-D-glucosyl-(1<->1)-ceramide + N-Acetyl-D-galactosamine <=> Globoside + H2O (R04184, EC 3.2.1.52). Catalysed by hexosaminidase: KM029_02850, KM029_06150, KM029_21905.
- N-Acetyl-D-galactosaminyl-(N-acetylneuraminyl)-D-galactosyl-D-glucosylceramide => GM3. N-Acetyl-D-galactosaminyl-(N-acetylneuraminyl)-D-galactosyl-D-glucosylceramide + H2O <=> GM3 + N-Acetyl-D-galactosamine (R04586, EC 3.2.1.52). Catalysed by hexosaminidase: KM029_02850, KM029_06150, KM029_21905.
- GA2 => Lactosylceramide. GA2 + H2O <=> Lactosylceramide + N-Acetyl-D-galactosamine (R03492, EC 3.2.1.52). Catalysed by hexosaminidase: KM029_02850, KM029_06150, KM029_21905.
- D-Glucosylsphingosine => Sphingosine. D-Glucosylsphingosine + H2O <=> D-Glucose + Sphingosine (R13178, EC 3.2.1.45). Catalysed by glucosylceramidase: KM029_21155, KM029_23585.
